Phospholipid metabolism in Rouxiella aceris

Class: Lipid metabolism. Proteins placed by automatic annotation (unreviewed entries).

Member: acyl phosphate:glycerol-3-phosphate acyltransferase (EC 2.3.1.275). Genes: plsY (GW590_02620, A0A848MFG6)
  an acyl phosphate + sn-glycerol 3-phosphate = a 1-acyl-sn-glycero-3-phosphate + phosphate [RHEA:34075]
Member: phosphate acyltransferase (EC 2.3.1.274). Genes: plsX (GW590_08860, A0A848MH25)
  a fatty acyl-[ACP] + phosphate = an acyl phosphate + holo-[ACP] [RHEA:42292]
